# Carbapenem biosynthesis - Pseudoglutamicibacter albus
KEGG pathway palu00332
Organism: Pseudoglutamicibacter albus (Prokaryotes > Bacteria > Actinomycetota > Pseudoglutamicibacter)
The steps and any description are KEGG's general ones. This genome's genes are matched to them by orthology.
Only part of this genome's gene assignments is listed here.
Class: Metabolism > Biosynthesis of other secondary metabolites

Carbapenems are broad-spectrum beta-lactam antibiotics, which are often considered as the antibiotics of last resort. A naturally occurring carbapenem, thienamycin, was first discovered in Streptomyces cattleya. This diagram shows how a simple carbapenem, carbapenem-3-carboxylate, is synthesized from malonyl-CoA and pyrroline-5-carboxylate. For structurally complex carbapenems, such as thienamycin, olivanic acid, epi-thienamycin and carbapenems of the OA-6129 group, uncertainty remains about the mechanism and timing for the inversion of the C-5 carbapenam bridgehead, the desaturation of the C-2/C-3 bond and the attachment of the C-2 and C-6 side chains.

Reactions:
  L-Glutamate => L-Glutamyl 5-phosphate. ATP + L-Glutamate <=> ADP + L-Glutamyl 5-phosphate (R00239, EC 2.7.2.11). Catalysed by glutamate 5-kinase: proB (CJ193_000475).
